# Photosynthesis > photophosphorylation > cytochrome b6/f complex > component PetM/VII

Organism: Cucumis sativus
Source: MapMan bin assignment (MapMan store resource 536)

Genes assigned to this bin (1):
- csav3_7g010090

Identifier: 1.1.2.7
Parent bin: Photosynthesis > photophosphorylation > cytochrome b6/f complex
